N(7)-methylguanine-tRNA biosynthesis in Actibacterium lipolyticum

Class: tRNA modification. Proteins placed by automatic annotation (unreviewed entries).

Member: tRNA (guanine(46)-N(7))-methyltransferase (EC 2.1.1.33). Genes: trmB (COL8621_02579, A0A238KPJ3)
  guanosine(46) in tRNA + S-adenosyl-L-methionine = N(7)-methylguanosine(46) in tRNA + S-adenosyl-L-homocysteine [RHEA:42708]
